Organism: Amborella trichopoda
Source: MapMan bin assignment (PLAZA 5.0)

Genes assigned to this bin (1):
- ATR0782G233

MapMan bin: Cell cycle organisation > mitosis and meiosis > meiotic recombination > meiotic crossover > class I interference-sensitive crossover pathway > transverse filament protein of synaptonemal complex (ZYP1/ZIP1)
Identifier: 13.3.5.5.1.3
Parent bin: Cell cycle organisation > mitosis and meiosis > meiotic recombination > meiotic crossover > class I interference-sensitive crossover pathway
